A KEGG organism pathway
Organism: Hydrocarboniclastica marina (Prokaryotes > Bacteria > other Gammaproteobacteria > Hydrocarboniclastica)
Derived from the reference map by orthology, which does not show that the pathway is active here.

## Reactions
1-Hydroxymethylnaphthalene => 1-Naphthaldehyde. 1-Hydroxymethylnaphthalene + NAD+ <=> 1-Naphthaldehyde + NADH + H+ (R06917, EC 1.1.1.1). Catalysed by S-(hydroxymethyl)glutathione dehydrogenase / alcohol dehydrogenase: soil367_17810.
(2-Naphthyl)methanol => 2-Naphthaldehyde. (2-Naphthyl)methanol + NAD+ <=> 2-Naphthaldehyde + NADH + H+ (R06927, EC 1.1.1.1). Catalysed by S-(hydroxymethyl)glutathione dehydrogenase / alcohol dehydrogenase: soil367_17810.

This pathway is Naphthalene degradation - Hydrocarboniclastica marina.
KEGG pathway hmi00626
Class: Metabolism > Xenobiotics biodegradation and metabolism
